Acetyl-CoA biosynthesis in Selaginella moellendorffii

Organism: Selaginella moellendorffii. PlantSEED functional roles with their genes and reactions; genes were assigned by protein similarity to curated Arabidopsis enzymes.

ATP-citrate (pro-S-)-lyase, subunit 1 (EC 2.3.3.8)
  genes: 164817
  ATP + CoA + Citrate <=> ADP + Phosphate + Acetyl-CoA + Oxaloacetate
ATP-citrate (pro-S-)-lyase, subunit 2 (EC 2.3.3.8)
  genes: 169564, 270523
  ATP + CoA + Citrate <=> ADP + Phosphate + Acetyl-CoA + Oxaloacetate
Dihydrolipoamide acetyltransferase component of pyruvate dehydrogenase complex (EC 2.3.1.12)
  genes: 99356, 94277, 77384, 227145
  NAD + CoA + Pyruvate <=> NADH + CO2 + Acetyl-CoA
Dihydrolipoamide dehydrogenase of pyruvate dehydrogenase complex (EC 1.8.1.4)
  genes: 116004
  NAD + CoA + Pyruvate <=> NADH + CO2 + Acetyl-CoA
Pyruvate dehydrogenase E1 component alpha subunit (EC 1.2.4.1)
  genes: 404036, 404383, 96403, 227859
  NAD + CoA + Pyruvate <=> NADH + CO2 + Acetyl-CoA
Pyruvate dehydrogenase E1 component beta subunit (EC 1.2.4.1)
  genes: 111224, 230614, 153433, 419340, 268056
  NAD + CoA + Pyruvate <=> NADH + CO2 + Acetyl-CoA
Acetyl-coenzyme A synthetase (EC 6.2.1.1)
  genes: 165668, 441669
  ATP + CoA + Acetate <=> PPi + AMP + Acetyl-CoA
L-lactate dehydrogenase (EC 1.1.1.27)
  genes: 405919, 92401
  NAD + L-Lactate <=> NADH + Pyruvate + H+
Pyruvate decarboxylase (EC 4.1.1.1)
  genes: 157772, 417069, 80644, 406669
  Pyruvate + H+ => CO2 + Acetaldehyde
Aldehyde dehydrogenase (EC 1.2.1.3)
  genes: 231526, 266598, 164447, 164276, 227647, 168397
  H2O + NAD + Acetaldehyde => NADH + Acetate + 2 H+
Alcohol dehydrogenase (EC 1.1.1.1)
  genes: 149351, 268735, 267688, 231648, 235915, 444096, 90947, 230239, 90436, 236309
  NAD + Ethanol <=> NADH + H+ + Acetaldehyde
Acetolactate synthase large subunit (EC 2.2.1.6)
  genes: 90109, 269200
  2 Pyruvate + H+ => CO2 + (S)-2-Acetolactate
  Pyruvate + H+ + 2-Oxobutyrate => CO2 + 2-Aceto-2-hydroxybutanoate
Acetolactate synthase small subunit (EC 2.2.1.6)
  genes: 107328
  2 Pyruvate + H+ => CO2 + (S)-2-Acetolactate
  Pyruvate + H+ + 2-Oxobutyrate => CO2 + 2-Aceto-2-hydroxybutanoate

Class: Central Carbon

MetaCyc pathways covered: acetyl-CoA biosynthesis III (from citrate); pyruvate fermentation to lactate; pyruvate fermentation to ethanol II